One subsystem of EMBL GEMs Arenibacter algicola SMS7, a genome-scale metabolic model of Arenibacter algicola SMS7: 23 reactions and 27 genes.
The model file names no subsystems; reactions are grouped by the subsystem or pathway that their identifiers have in BiGG, VMH, KEGG or MetaCyc, so a group may be only a fragment of its pathway.

reaction | equation | compartment | EC | gene rule | PMID
Adenylosuccinate synthase | L-Aspartate + GTP + IMP → N6-(1,2-Dicarboxyethyl)-AMP + GDP + 2 H+ + Phosphate | cytosol | 6.3.4.4 | WP_031444711.1 | -
Adenylsuccinate lyase | N6-(1,2-Dicarboxyethyl)-AMP ⇌ AMP + Fumarate | cytosol | 4.3.2.2 | WP_093980242.1 | -
Adenylosuccinate lyase | (S)-2-[5-Amino-1-(5-phospho-D-ribosyl)imidazole-4-carboxamido]succinate ⇌ 5-Amino-1-(5-Phospho-D-ribosyl)imidazole-4-carboxamide + Fumarate | cytosol | 4.3.2.2 | WP_093980242.1 | -
Phosphoribosylaminoimidazolecarboxamide formyltransferase | 10-Formyltetrahydrofolate + 5-Amino-1-(5-Phospho-D-ribosyl)imidazole-4-carboxamide ⇌ 5-Formamido-1-(5-phospho-D-ribosyl)imidazole-4-carboxamide + 5,6,7,8-Tetrahydrofolate | cytosol | 2.1.2.3 | WP_093977286.1 | -
IMP cyclohydrolase | H2O + IMP ⇌ 5-Formamido-1-(5-phospho-D-ribosyl)imidazole-4-carboxamide | cytosol | 3.5.4.10 | WP_093977286.1 | -
Phosphoribosylglycinamide formyltransferase | 10-Formyltetrahydrofolate + N1-(5-Phospho-D-ribosyl)glycinamide ⇌ N2-Formyl-N1-(5-phospho-D-ribosyl)glycinamide + H+ + 5,6,7,8-Tetrahydrofolate | cytosol | 2.1.2.2 | WP_093977519.1 | -
Phosphoribosylformylglycinamidine synthase | ATP + N2-Formyl-N1-(5-phospho-D-ribosyl)glycinamide + L-Glutamine + H2O → ADP + 2-(Formamido)-N1-(5-phospho-D-ribosyl)acetamidine + L-Glutamate + H+ + Phosphate | cytosol | 6.3.5.3 | WP_093980064.1 | -
Phosphoribosylaminoimidazole synthase | ATP + 2-(Formamido)-N1-(5-phospho-D-ribosyl)acetamidine → ADP + 5-amino-1-(5-phospho-D-ribosyl)imidazole + 2 H+ + Phosphate | cytosol | 6.3.3.1 | WP_093977777.1 or WP_093980324.1 | -
Aspartate carbamoyltransferase | L-Aspartate + Carbamoyl phosphate → N-Carbamoyl-L-aspartate + H+ + Phosphate | cytosol | 2.1.3.2 | WP_031442959.1 | -
Dihydroorotase | (S)-Dihydroorotate + H2O ⇌ N-Carbamoyl-L-aspartate + H+ | cytosol | 3.5.2.3 | WP_093977359.1 or WP_093977656.1 or WP_093980079.1 | -
CTP synthase (glutamine) | ATP + L-Glutamine + H2O + UTP → ADP + CTP + L-Glutamate + 2 H+ + Phosphate | cytosol | 6.3.4.2 | WP_093978771.1 | -
Dihydoorotic acid dehydrogenase (quinone8) | (S)-Dihydroorotate + Ubiquinone-8 → Orotate + Ubiquinol-8 | cytosol | - | WP_093979167.1 | -
Orotate phosphoribosyltransferase | Orotidine 5'-phosphate + Diphosphate ⇌ Orotate + 5-Phospho-alpha-D-ribose 1-diphosphate | cytosol | 2.4.2.10 | WP_031444869.1 | -
Glutamine phosphoribosyldiphosphate amidotransferase | L-Glutamine + H2O + 5-Phospho-alpha-D-ribose 1-diphosphate → L-Glutamate + Diphosphate + 5-Phospho-beta-D-ribosylamine | cytosol | 2.4.2.14 | WP_093977522.1 | -
Phosphoribosylglycinamide synthase | ATP + Glycine + 5-Phospho-beta-D-ribosylamine ⇌ ADP + N1-(5-Phospho-D-ribosyl)glycinamide + H+ + Phosphate | cytosol | 6.3.4.13 | WP_051892018.1 or WP_093977777.1 | -
GAR transformylase-T | ATP + Formate + N1-(5-Phospho-D-ribosyl)glycinamide → ADP + N2-Formyl-N1-(5-phospho-D-ribosyl)glycinamide + H+ + Phosphate | cytosol | 2.1.2.- | WP_093979097.1 | -
Dihydroorotic acid (menaquinone-8) | (S)-Dihydroorotate + Menaquinone 8 → Menaquinol 8 + Orotate | cytosol | - | WP_093979167.1 | -
IMP dehydrogenase | H2O + IMP + NAD+ → H+ + NADH + Xanthosine 5'-phosphate | cytosol | 1.1.1.205 | WP_031443420.1 or WP_031444703.1 or WP_093978069.1 or WP_093979160.1 | -
GMP synthase | ATP + Ammonium + Xanthosine 5'-phosphate → AMP + GMP + 2 H+ + Diphosphate | cytosol | 6.3.5.2 | WP_031442910.1 or WP_093980442.1 | -
Guanylate kinase  GMPdATP | DATP + GMP ⇌ DADP + GDP | cytosol | 2.7.4.8 | WP_031446302.1 | -
GMP synthase | ATP + L-Glutamine + H2O + Xanthosine 5'-phosphate → AMP + L-Glutamate + GMP + 2 H+ + Diphosphate | cytosol | 6.3.5.2 | WP_031442910.1 or WP_093978263.1 or WP_093980442.1 | -
Orotidine-5'-phosphate decarboxylase | H+ + Orotidine 5'-phosphate → CO2 + UMP | cytosol | 4.1.1.23 | WP_093980318.1 | -
Phosphoribosylaminoimidazolesuccinocarboxamide synthase | 5-amino-1-(5-phospho-D-ribosyl)imidazole-4-carboxylate + L-Aspartate + ATP → (S)-2-[5-Amino-1-(5-phospho-D-ribosyl)imidazole-4-carboxamido]succinate + ADP + H+ + Phosphate | cytosol | 6.3.2.6 | WP_093979159.1 | -

Genes: WP_093980242.1, WP_031444711.1, WP_093977286.1, WP_031442959.1, WP_093978771.1, WP_093979167.1, WP_093977359.1, WP_093977656.1, WP_093980079.1, WP_093977519.1, WP_093979097.1, WP_031446302.1, WP_093977522.1, WP_031442910.1, WP_093980442.1, WP_093978263.1, WP_031443420.1, WP_031444703.1, WP_093978069.1, WP_093979160.1, WP_093980318.1, WP_031444869.1, WP_051892018.1, WP_093977777.1, WP_093980324.1, WP_093979159.1, WP_093980064.1

Subsystem: Purine and Pyrimidine Biosynthesis